L-isoleucine biosynthesis in Rhodococcus coprophilus

Class: Amino-acid biosynthesis. Proteins placed by automatic annotation (unreviewed entries).

Sub-pathway: 2-oxobutanoate from L-threonine
Step 1 of 1: threonine ammonia-lyase (EC 4.3.1.19). Genes: ilvA (NCTC10994_00094, A0A2X4U6N7)
  L-threonine = 2-oxobutanoate + NH4(+) [RHEA:22108]

Sub-pathway: L-isoleucine from 2-oxobutanoate
Step 1 of 4: acetolactate synthase (EC 2.2.1.6). Genes: xsc_1 (NCTC10994_00952, A0A2X4U2R9), xsc_2 (NCTC10994_02568, A0A2X4U474), ilvN (NCTC10994_04081, A0A2X4UIX7), ilvB1 (NCTC10994_04080, A0A2X4XG23)
  2 pyruvate + H(+) = (2S)-2-acetolactate + CO2 [RHEA:25249]
Step 2 of 4: ketol-acid reductoisomerase (NADP(+)) (EC 1.1.1.86); ketol-acid reductoisomerase [NAD(P)(+)] (EC 1.1.1.383). Genes: ilvC (NCTC10994_04082, A0A2X4UGC0)
  (2R)-2,3-dihydroxy-3-methylbutanoate + NADP(+) = (2S)-2-acetolactate + NADPH + H(+) [RHEA:22068]
  (2R,3R)-2,3-dihydroxy-3-methylpentanoate + NADP(+) = (S)-2-ethyl-2-hydroxy-3-oxobutanoate + NADPH + H(+) [RHEA:13493]
Step 3 of 4: dihydroxy-acid dehydratase (EC 4.2.1.9). Genes: ilvD_2 (NCTC10994_04078, A0A2X4V0K4), ilvD_1 (NCTC10994_02959, A0A2X4X5R3)
  (2R,3R)-2,3-dihydroxy-3-methylpentanoate = (S)-3-methyl-2-oxopentanoate + H2O [RHEA:27694]
  (2R)-2,3-dihydroxy-3-methylbutanoate = 3-methyl-2-oxobutanoate + H2O [RHEA:24809]
Step 4 of 4: branched-chain-amino-acid transaminase (EC 2.6.1.42). Genes: ilvE1 (NCTC10994_04252, A0A2X4UYV0)
  L-isoleucine + 2-oxoglutarate = (S)-3-methyl-2-oxopentanoate + L-glutamate [RHEA:24801]
  L-valine + 2-oxoglutarate = 3-methyl-2-oxobutanoate + L-glutamate [RHEA:24813]
  L-leucine + 2-oxoglutarate = 4-methyl-2-oxopentanoate + L-glutamate [RHEA:18321]
